Other types of O-glycan biosynthesis - Sceloporus undulatus (fence lizard)
KEGG pathway sund00514
Organism: Sceloporus undulatus (fence lizard) (Eukaryotes > Animals > Reptiles > Squamata)
Genes are placed on KEGG's reference pathway by orthology. The organism may not use every step.
Class: Metabolism > Glycan biosynthesis and metabolism

O-linked glycosylation is the attachment of monosaccharides to the hydroxyl groups of amino acids, mostly serine and threonine, and is found in eukaryotes, archaea and bacteria. O-glycans exhibit diverse types of modifications where the innermost monosaccharide is N-acetylgalactosamine (map00512), mannose in mammals (map00515), and others (this map) including N-acetylglucosamine, fucose, glucose, galactose, mannose in yeast and arabinose in plants.

## Reactions
- UDP-alpha-D-galactose + Procollagen 5-hydroxy-L-lysine <=> UDP + 5-(D-Galactosyloxy)-L-lysine-procollagen (R03380, EC 2.4.1.50). Catalysed by collagen beta-1,O-galactosyltransferase: COLGALT1 (121922563), COLGALT2 (121929604); lysyl hydroxylase/galactosyltransferase/glucosyltransferase: PLOD3 (121933382).
- UDP-glucose + 5-(D-Galactosyloxy)-L-lysine-procollagen <=> UDP + 1,2-D-Glucosyl-5-D-(galactosyloxy)-L-lysine-procollagen (R04491, EC 2.4.1.66). Catalysed by lysyl hydroxylase/galactosyltransferase/glucosyltransferase: PLOD3.
- UDP-N-acetyl-D-galactosamine + [Protein]-L-serine <=> UDP + Tn antigen (R05907, EC 2.4.1.41). Catalysed by polypeptide N-acetylgalactosaminyltransferase: GALNT14 (121914787), GALNT9 (121916735), 121917321, GALNT2 (121918993), GALNT18 (121919428), GALNT5 (121919593), GALNT16 (121919783), GALNT10 (121922040), GALNT6 (121924420), GALNT12 (121929077), GALNT7 (121931094), GALNTL6 (121932091), GALNT15 (121932562), GALNT11 (121934370), GALNT1 (121934425), 121935549, GALNT13 (121937501).
- UDP-D-galactose + Tn antigen <=> UDP + Thomsen-Friedenreich antigen (R05908, EC 2.4.1.122). Catalysed by glycoprotein-N-acetylgalactosamine 3-beta-galactosyltransferase: 121922342, C1GALT1 (121934781); C1GALT1-specific chaperone 1: C1GALT1C1 (121937399).
- Dolichyl phosphate D-mannose + [Protein]-L-serine <=> Dolichyl phosphate + G13027 (R07620, EC 2.4.1.109). Catalysed by dolichyl-phosphate-mannose-protein mannosyltransferase: POMT2 (121914354), POMT1 (121936479).
- UDP-D-xylose + G13051 <=> UDP + G03532 (R09290, EC 2.4.2.42). Catalysed by UDP-D-xylose:beta-D-glucoside alpha-1,3-D-xylosyltransferase: GXYLT2 (121922361), GXYLT1 (121931434).
- GDP-L-fucose + [Protein]-L-serine <=> GDP + G13052 (R09295, EC 2.4.1.221). Catalysed by peptide-O-fucosyltransferase: POFUT1 (121927828), POFUT2 (121932635).
- UDP-N-acetyl-D-glucosamine + G13052 <=> UDP + G13053 (R09296, EC 2.4.1.222). Catalysed by fringe: LFNG (121914534), RFNG (121922810), MFNG (121932279).
- CMP-N-acetylneuraminate + G13054 <=> CMP + G05914 (R09297, EC 2.4.3.6). Catalysed by N-acetyllactosaminide alpha-2,3-sialyltransferase (sialyltransferase 6): ST3GAL3 (121928358).
- CMP-N-acetylneuraminate + G13054 <=> CMP + G10982 (R09298, EC 2.4.3.1). Catalysed by beta-galactoside alpha-2,6-sialyltransferase (sialyltransferase 1): ST6GAL1 (121926333); beta-galactoside alpha-2,6-sialyltransferase (sialyltransferase 2): ST6GAL2 (121925605).
- UDP-D-galactose + G13053 <=> UDP + G13054 (R09299, EC 2.4.1.-). Catalysed by beta-1,4-galactosyltransferase 1: B4GALT1 (121921206); beta-1,4-galactosyltransferase 2: B4GALT2 (121929239); beta-1,4-galactosyltransferase 3: 121915251, B4GALT3 (121915778), 121925376.
- UDP-N-acetyl-D-glucosamine + [Protein]-L-serine <=> UDP + G12573 (R09304, EC 2.4.1.255). Catalysed by protein O-GlcNAc transferase: OGT (121937334); EGF domain-specific O-GlcNAc transferase: EOGT (121922938).
- UDP-D-glucose + [Protein]-L-serine <=> UDP + G13051 (R09315, EC 2.4.1.376). Catalysed by EGF-domain serine glucosyl/xylosyltransferase: POGLUT1 (121927149).
- UDP-D-glucose + G13052 <=> UDP + G10981 (R09316, EC 2.4.1.-). Catalysed by UDP-glucose:O-linked fucose beta-1,3-glucosyltransferase: B3GLCT (121924993).
- UDP-D-xylose + G03532 <=> UDP + G10913 (R12637, EC 2.4.2.62). Catalysed by xylosyl alpha-1,3-xylosyltransferase: XXYLT1 (121926921).

## Other genes on the map
- POFUT3 (121924076): peptide-O-fucosyltransferase [K09669; EC 2.4.1.221]
- POFUT4 (121919221): peptide-O-fucosyltransferase [K11257; EC 2.4.1.221]
